A KEGG organism pathway
Organism: Mollisia scopiformis (Eukaryotes > Fungi > Ascomycetes > Leotiomycetes)
Derived from the reference map by orthology, which does not show that the pathway is active here.

[Interactions and regulation (reference wiring, genes placed by orthology)]
  LY89DRAFT_731930 [CDC42] activates LY89DRAFT_713977 [WASL].
  LY89DRAFT_713977 [WASL] activates LY89DRAFT_781005 [ACTR2] group (LY89DRAFT_781005 [ACTR2], LY89DRAFT_623295 [ACTR3], LY89DRAFT_783395 [ARPC5], LY89DRAFT_680338 [ARPC4], LY89DRAFT_690532 [ARPC3], LY89DRAFT_728530 [ARPC1A_B], LY89DRAFT_633921 [ARPC2]).

[Genes]
  LY89DRAFT_731930: GTPase CDC42 [K04393]
  LY89DRAFT_362989: uncharacterized protein [K04392]
  LY89DRAFT_713977: WH1-domain-containing protein [K23612]
  LY89DRAFT_781005: actin-like protein 2 [K17260]
  LY89DRAFT_623295: Actin/actin-like protein [K18584]
  LY89DRAFT_728530: putative actin-related protein 2/3 complex subunit 1 [K05757]
  LY89DRAFT_633921: P34-Arc-domain-containing protein [K05758]
  LY89DRAFT_690532: ARP2/3 complex, 21 kDa p21-Arc subunit [K05756]
  LY89DRAFT_680338: ARP23 complex 20 kDa subunit [K05755]
  LY89DRAFT_783395: Arp2/3 complex subunit [K05754]
  LY89DRAFT_722412: cell division/GTP binding protein [K16938]
  LY89DRAFT_552053: clathrin heavy chain [K04646]
  LY89DRAFT_661447: DNA-binding protein [K13728]
  LY89DRAFT_689134: uncharacterized protein [K12366]
  LY89DRAFT_428102: belong to Rho subfamily [K04513]
  LY89DRAFT_593995: GTPase rho1 [K04513]

This pathway is Bacterial invasion of epithelial cells - Mollisia scopiformis.
KEGG pathway psco05100
Class: Human Diseases > Infectious disease: bacterial
